KDO(2)-lipid A biosynthesis in Neisseria weixii

Class: Glycolipid biosynthesis. Proteins placed by automatic annotation (unreviewed entries).

Other members. Genes: acpP (EGK74_07715, A0A3N4MU61)
